L-fucose degradation in Mariniphaga anaerophila

Class: Carbohydrate degradation. Proteins placed by automatic annotation (unreviewed entries).

Sub-pathway: L-lactaldehyde and glycerone phosphate from L-fucose
Step 1 of 3: L-fucose isomerase (EC 5.3.1.25). Genes: fucI (SAMN05444274_102230, A0A1M4VVV2)
  L-fucose = L-fuculose [RHEA:17233]
